One subsystem of Gut microbiome atlas model msp_0550, a genome-scale metabolic model of unclassified Lachnospiraceae (metagenomic species pangenome msp_0550): 3 reactions.
The model file names no subsystems; reactions are grouped by the subsystem or pathway that their identifiers have in BiGG, VMH, KEGG or MetaCyc, so a group may be only a fragment of its pathway.

1. (2-Aminoethyl)phosphonate:pyruvate aminotransferase, EC 2.6.1.37
   Pyruvate + Ciliatine <=> L-Alanine + Phosphonoacetaldehyde  (cytosol)

2. 2-Phosphonoacetaldehyde phosphonohydrolase, EC 3.11.1.1
   H2O + Phosphonoacetaldehyde => Phosphate + Acetaldehyde  (cytosol)

3. acetyl-CoA:demethylphosphinothricin N-acetyltransferase, EC 2.3.1.-, 2.3.1.183
   Acetyl-CoA + Demethylphosphinothricin <=> CoA + N-Adpt  (cytosol)

Subsystem: Phosphonate and phosphinate metabolism